Organism: Caenorhabditis elegans

Inferred computationally, by protein orthology, from the curated human pathway; names of forms and residue numbers follow that pathway's proteins.

Steps, following the curated links (steps without a link are placed after those that make their inputs):

Step 1: FN1 dimerizes
Inputs: 2 FN1(32-2477) (C18E9.7)
Outputs: FN1 dimer
Compartment: extracellular region
Where:
  FN1 dimer = complex of 2 FN1(32-2477) (C18E9.7)
PMID: 2045422
Leads to: step 2

Step 2: Integrin alpha5beta1 binds FN1 dimer
Inputs: Integrin alpha5beta1 [plasma membrane] + Mn2+ [extracellular region] + FN1 dimer [extracellular region]
Outputs: Integrin alpha5beta1:FN1 dimer [plasma membrane]
Where:
  Integrin alpha5beta1 = complex of pat-2, pat-3
  Integrin alpha5beta1:FN1 dimer = complex of Integrin alpha5beta1, Mn2+, FN1 dimer
PMID: 1677003, 1532572, 15721307, 2380248, 7587632, 19285555, 8314844, 17167768, 10801899, 16258728, 9159220, 7626807, 12415008, 20690820, 8565074
Leads to: step 3

Step 3: FN1 aggregation
Inputs: 10 FN1(32-2477) (C18E9.7) [extracellular region] + Integrin alpha5beta1:FN1 dimer [plasma membrane]
Outputs: Integrin alpha5beta1:Fibronectin matrix [plasma membrane]
Where:
  Integrin alpha5beta1:Fibronectin matrix = complex of Integrin alpha5beta1, Fibronectin matrix
PMID: 6643500, 1677003, 20690820, 19285555

Step 4: FN1 binds Collagen types I-V, VII
Inputs: FN1(32-2477) (C18E9.7) + Collagen types I-V, VII
Outputs: FN1(32-2386):Collagen types I-V, VII
Compartment: extracellular region
Where:
  Collagen types I-V, VII = any of Collagen type VII fibril, Collagen type IV alpha3.alpha4.alpha5 network
  FN1(32-2386):Collagen types I-V, VII = complex of FN1(32-2477) (C18E9.7), Collagen types I-V, VII
PMID: 12413494, 629753, 19251642, 3872795, 3127386, 6181709, 7061591, 7963647, 12937145, 7236604, 18640274, 20739283

Members (3): C18E9.7, pat-2, pat-3

Pathway: Fibronectin matrix formation
Reactome R-CEL-1566977; GO: extracellular matrix organization (GO:0030198)

Parent pathway: Extracellular matrix organization

PMID: 12388756, 2045422, 1677003, 12785106, 22159414, 20690820, 12145303, 19037100, 17928541, 16061370, 9398676